Organism: Natrarchaeobius halalkaliphilus. Proteins placed by automatic annotation (unreviewed entries).

Sub-pathway: FMN from riboflavin (CTP route)
Step 1 of 1: CTP-dependent riboflavin kinase (EC 2.7.1.161). Genes: ribK (EA462_00565, A0A3N6P4B9)
  riboflavin + CTP = CDP + FMN + H(+) [RHEA:25021]

Pathway: FMN biosynthesis (cofactor biosynthesis) in Natrarchaeobius halalkaliphilus.
